Pantothenate and CoA biosynthesis - Sphaerotilus microaerophilus
KEGG pathway smio00770
Organism: Sphaerotilus microaerophilus (Prokaryotes > Bacteria > Betaproteobacteria > Sphaerotilus)
The steps and any description are KEGG's general ones. This genome's genes are matched to them by orthology.
Class: Metabolism > Metabolism of cofactors and vitamins

## Coenzyme A biosynthesis, pantothenate => CoA (module M00120, complete in this genome)
(1) Pantothenate => D-4'-Phosphopantothenate. ATP + Pantothenate <=> ADP + D-4'-Phosphopantothenate (R03018, EC 2.7.1.33). Catalysed by type III pantothenate kinase: CATMQ487_49530.
(2) D-4'-Phosphopantothenate => (R)-4'-Phosphopantothenoyl-L-cysteine. CTP + D-4'-Phosphopantothenate + L-Cysteine <=> CMP + Diphosphate + (R)-4'-Phosphopantothenoyl-L-cysteine (R04231, EC 6.3.2.5). Catalysed by phosphopantothenoylcysteine decarboxylase / phosphopantothenate---cysteine ligase: coaBC (CATMQ487_30860).
(3) (R)-4'-Phosphopantothenoyl-L-cysteine => Pantetheine 4'-phosphate. (R)-4'-Phosphopantothenoyl-L-cysteine <=> Pantetheine 4'-phosphate + CO2 (R03269, EC 4.1.1.36). Catalysed by phosphopantothenoylcysteine decarboxylase / phosphopantothenate---cysteine ligase: coaBC.
(4) Pantetheine 4'-phosphate <=> Dephospho-CoA. ATP + Pantetheine 4'-phosphate <=> Diphosphate + Dephospho-CoA (R03035, EC 2.7.7.3). Catalysed by pantetheine-phosphate adenylyltransferase: coaD (CATMQ487_10790).
(5) Dephospho-CoA => CoA. ATP + Dephospho-CoA <=> ADP + CoA (R00130, EC 2.7.1.24). Catalysed by dephospho-CoA kinase: coaE (CATMQ487_12220).

## Pantothenate biosynthesis, valine/L-aspartate => pantothenate (module M00119, partly present)
(1) L-Valine <=> 3-Methyl-2-oxobutanoic acid. L-Valine + 2-Oxoglutarate <=> 3-Methyl-2-oxobutanoic acid + L-Glutamate (R01214, EC 2.6.1.42). Catalysed by branched-chain amino acid aminotransferase: ilvE (CATMQ487_42810).
(2) 3-Methyl-2-oxobutanoic acid => 2-Dehydropantoate. 5,10-Methylenetetrahydrofolate + 3-Methyl-2-oxobutanoic acid + H2O <=> Tetrahydrofolate + 2-Dehydropantoate (R01226, EC 2.1.2.11). Catalysed by 3-methyl-2-oxobutanoate hydroxymethyltransferase: panB (CATMQ487_02310).
(3) 2-Dehydropantoate <=> (R)-Pantoate. (R)-Pantoate + NADP+ <=> 2-Dehydropantoate + NADPH + H+ (R02472, EC 1.1.1.169). Catalysed by 2-dehydropantoate 2-reductase: panE-2 (CATMQ487_02880).
(4) New starting compound: L-Aspartate => beta-Alanine. Reaction R00489. No gene is listed for this step.
(5) (R)-Pantoate + beta-Alanine => Pantothenate. ATP + (R)-Pantoate + beta-Alanine <=> AMP + Diphosphate + Pantothenate (R02473, EC 6.3.2.1). Catalysed by pantoate--beta-alanine ligase: panC (CATMQ487_02320).

## Further reactions
- 3-Aminopropanal => beta-Alanine. 3-Aminopropanal + NAD+ + H2O <=> beta-Alanine + NADH + H+ (R00904, EC 1.2.1.3). Catalysed by aldehyde dehydrogenase (NAD+): CATMQ487_43390.
- CoA + Apo-[acyl-carrier protein] => Acyl-carrier protein + Adenosine 3',5'-bisphosphate. CoA + Apo-[acyl-carrier protein] <=> Adenosine 3',5'-bisphosphate + Acyl-carrier protein (R01625, EC 2.7.8.7). Catalysed by holo-[acyl-carrier protein] synthase: acpS (CATMQ487_12770).
- Pyruvate => (S)-2-Acetolactate. (S)-2-Acetolactate + CO2 <=> 2 Pyruvate (R00226, EC 2.2.1.6). Catalysed by acetolactate synthase I/II/III large subunit: ilvB (CATMQ487_20580); acetolactate synthase I/III small subunit: ilvH (CATMQ487_20590).
- (S)-2-Acetolactate => (R)-2,3-Dihydroxy-3-methylbutanoate. (R)-2,3-Dihydroxy-3-methylbutanoate + NADP+ <=> (S)-2-Acetolactate + NADPH + H+ (R04439, EC 1.1.1.86). Catalysed by ketol-acid reductoisomerase: ilvC (CATMQ487_20600).
- (R)-2,3-Dihydroxy-3-methylbutanoate => 3-Methyl-2-oxobutanoic acid. (R)-2,3-Dihydroxy-3-methylbutanoate <=> 3-Methyl-2-oxobutanoic acid + H2O (R04441, EC 4.2.1.9). Catalysed by dihydroxy-acid dehydratase: ilvD (CATMQ487_01150).
- Pantetheine => Pantetheine 4'-phosphate. ATP + Pantetheine <=> ADP + Pantetheine 4'-phosphate (R02971, EC 2.7.1.33). Catalysed by type III pantothenate kinase: CATMQ487_49530.
- N-((R)-Pantothenoyl)-L-cysteine => (R)-4'-Phosphopantothenoyl-L-cysteine. ATP + N-((R)-Pantothenoyl)-L-cysteine <=> ADP + (R)-4'-Phosphopantothenoyl-L-cysteine (R04391, EC 2.7.1.33). Catalysed by type III pantothenate kinase: CATMQ487_49530.

## Modules complete in this genome
- Valine/isoleucine biosynthesis, pyruvate => valine / 2-oxobutanoate => isoleucine (M00019)
- Coenzyme A biosynthesis, pantothenate => CoA (M00120)
